Arginine biosynthesis - Entomomonas moraniae
KEGG pathway emo00220
Organism: Entomomonas moraniae (Prokaryotes > Bacteria > other Gammaproteobacteria > Entomomonas)
The steps and any description are KEGG's general ones. This genome's genes are matched to them by orthology.
Class: Metabolism > Amino acid metabolism

Arginine biosynthesis, ornithine => arginine (module M00844, complete in this genome)
(1) Carbamoyl phosphate + L-Ornithine => L-Citrulline. Carbamoyl phosphate + L-Ornithine <=> Orthophosphate + L-Citrulline (R01398, EC 2.1.3.3). Catalysed by ornithine carbamoyltransferase: argF (DM558_07220).
(2) L-Citrulline + L-Aspartate => N-(L-Arginino)succinate. ATP + L-Citrulline + L-Aspartate <=> AMP + Diphosphate + N-(L-Arginino)succinate (R01954, EC 6.3.4.5). Catalysed by argininosuccinate synthase: DM558_11985.
(3) N-(L-Arginino)succinate => L-Arginine + Fumarate. N-(L-Arginino)succinate <=> Fumarate + L-Arginine (R01086, EC 4.3.2.1). Catalysed by argininosuccinate lyase: argH (DM558_10705).

Arginine biosynthesis, glutamate => acetylcitrulline => arginine (module M00845, partly present)
(1) L-Glutamate => N-Acetyl-L-glutamate. Acetyl-CoA + L-Glutamate <=> CoA + N-Acetyl-L-glutamate (R00259, EC 2.3.1.1). Catalysed by glutamate N-acetyltransferase / amino-acid N-acetyltransferase: argJ (DM558_03585); amino-acid N-acetyltransferase: argA (DM558_12585).
(2) N-Acetyl-L-glutamate => N-Acetyl-L-glutamate 5-phosphate. ATP + N-Acetyl-L-glutamate <=> ADP + N-Acetyl-L-glutamate 5-phosphate (R02649, EC 2.7.2.8). Catalysed by acetylglutamate kinase: argB (DM558_14035).
(3) N-Acetyl-L-glutamate 5-phosphate => N-Acetyl-L-glutamate 5-semialdehyde. N-Acetyl-L-glutamate 5-semialdehyde + Orthophosphate + NADP+ <=> N-Acetyl-L-glutamate 5-phosphate + NADPH + H+ (R03443, EC 1.2.1.38). Catalysed by N-acetyl-gamma-glutamyl-phosphate reductase: DM558_14665.
(4) N-Acetyl-L-glutamate 5-semialdehyde => N-Acetylornithine. Reaction R02283. No gene is listed for this step.
(5) N-Acetylornithine + Carbamoyl phosphate => N-Acetyl-L-citrulline. Reaction R07245. No gene is listed for this step.
(6) N-Acetyl-L-citrulline => L-Citrulline. N-Acetyl-L-citrulline + H2O <=> Acetate + L-Citrulline (R09107, EC 3.5.1.16). Catalysed by acetylornithine deacetylase: DM558_12590.
(7) L-Citrulline + L-Aspartate => N-(L-Arginino)succinate. Reaction R01954 (DM558_11985), as in step 2 of module M00844.
(8) N-(L-Arginino)succinate => L-Arginine + Fumarate. Reaction R01086 (argH), as in step 3 of module M00844.

Ornithine biosynthesis, glutamate => ornithine (module M00028, partly present)
(1) L-Glutamate => N-Acetyl-L-glutamate. Reaction R00259 (argJ, argA), as in step 1 of module M00845.
(2) N-Acetyl-L-glutamate => N-Acetyl-L-glutamate 5-phosphate. Reaction R02649 (argB), as in step 2 of module M00845.
(3) N-Acetyl-L-glutamate 5-phosphate => N-Acetyl-L-glutamate 5-semialdehyde. Reaction R03443 (DM558_14665), as in step 3 of module M00845.
(4) N-Acetyl-L-glutamate 5-semialdehyde => N-Acetylornithine. Reaction R02283. No gene is listed for this step.
(5) N-Acetylornithine => L-Ornithine. N-Acetylornithine + H2O <=> Acetate + L-Ornithine (R00669, EC 3.5.1.16). Catalysed by acetylornithine deacetylase: DM558_12590. Alternatively: N-Acetylornithine + L-Glutamate <=> L-Ornithine + N-Acetyl-L-glutamate (R02282, EC 2.3.1.35). Catalysed by glutamate N-acetyltransferase / amino-acid N-acetyltransferase: argJ.

Ornithine-ammonia cycle (module M00978, partly present)
(1) Ammonia => L-Glutamine. ATP + L-Glutamate + Ammonia <=> ADP + Orthophosphate + L-Glutamine (R00253, EC 6.3.1.2). Catalysed by glutamine synthetase: DM558_10400.
(2) L-Glutamine => Carbamoyl phosphate. 2 ATP + L-Glutamine + HCO3- + H2O <=> 2 ADP + Orthophosphate + L-Glutamate + Carbamoyl phosphate (R00575, EC 6.3.5.5). Catalysed by carbamoyl-phosphate synthase large subunit: DM558_09530; carbamoyl-phosphate synthase small subunit: DM558_09540.
(3) Carbamoyl phosphate => L-Citrulline. Reaction R01398 (argF), as in step 1 of module M00844.
(4) L-Citrulline => N-(L-Arginino)succinate. Reaction R01954 (DM558_11985), as in step 2 of module M00844.
(5) N-(L-Arginino)succinate => L-Arginine. Reaction R01086 (argH), as in step 3 of module M00844.
(6) L-Arginine => CO2 + Ammonia. Reaction R13308. No gene is listed for this step.

Further reactions
- L-Glutamate <=> Ammonia. L-Glutamate + NAD+ + H2O <=> 2-Oxoglutarate + Ammonia + NADH + H+ (R00243, EC 1.4.1.2). Catalysed by glutamate dehydrogenase: DM558_14755.
- Ammonia <=> Carbamoyl phosphate. ATP + Ammonia + HCO3- <=> ADP + Carbamoyl phosphate + H2O (R00150, EC 2.7.2.2). Catalysed by carbamate kinase: DM558_12040.
- L-Glutamine => Ammonia. L-Glutamine + H2O <=> L-Glutamate + Ammonia (R00256, EC 6.3.5.5). Catalysed by carbamoyl-phosphate synthase large subunit: DM558_09530; carbamoyl-phosphate synthase small subunit: DM558_09540.
- Urea => Ammonia + HCO3-. Urea + 2 H2O <=> HCO3- + 2 Ammonia (R13420, EC 3.5.1.5). Catalysed by urease subunit alpha: DM558_02820; urease subunit beta: DM558_02825; urease subunit gamma: DM558_02830.
- 2-Oxoglutarate => L-Glutamate. L-Alanine + 2-Oxoglutarate <=> Pyruvate + L-Glutamate (R00258, EC 2.6.1.2). Catalysed by alanine-synthesizing transaminase: DM558_11285.

Compounds on the reference map, across all species
CO2; Ammonia; L-Glutamate; 2-Oxoglutarate; L-Aspartate; L-Arginine; L-Glutamine; L-Ornithine; Urea; Fumarate; Carbamoyl phosphate; L-Citrulline; N-Acetylornithine; N-Acetyl-L-glutamate; Urea-1-carboxylate; N-Acetyl-L-glutamate 5-semialdehyde; N-(L-Arginino)succinate; N-Acetyl-L-glutamate 5-phosphate; N-Acetyl-L-citrulline; LysW-L-glutamate; LysW-L-glutamyl 5-phosphate; LysW-L-glutamate 5-semialdehyde; LysW-L-ornithine

Modules complete in this genome
- Arginine biosynthesis, ornithine => arginine (M00844)

Related pathways
- Citrate cycle (TCA cycle); Pyrimidine metabolism; Alanine, aspartate and glutamate metabolism; Arginine and proline metabolism; D-Amino acid metabolism; Nitrogen metabolism
